Protein lipoylation via exogenous pathway in Golovinomyces cichoracearum

Class: Protein modification. Proteins placed by automatic annotation (unreviewed entries).

Other members. Genes: GcM3_213026 (A0A420H968)
